Organism: Virgisporangium aliadipatigenens. Proteins placed by automatic annotation (unreviewed entries).

Sub-pathway: dimethylallyl diphosphate from (2E)-4-hydroxy-3-methylbutenyl diphosphate
Step 1 of 1: 4-hydroxy-3-methylbut-2-enyl diphosphate reductase (EC 1.17.7.4). Genes: ispH2 (Val02_17760, A0A8J4DNH3), ispH (Val02_69660, A0A8J4DTB9)
  isopentenyl diphosphate + 2 oxidized [2Fe-2S]-[ferredoxin] + H2O = (2E)-4-hydroxy-3-methylbut-2-enyl diphosphate + 2 reduced [2Fe-2S]-[ferredoxin] + 2 H(+) [RHEA:24488]
  dimethylallyl diphosphate + 2 oxidized [2Fe-2S]-[ferredoxin] + H2O = (2E)-4-hydroxy-3-methylbut-2-enyl diphosphate + 2 reduced [2Fe-2S]-[ferredoxin] + 2 H(+) [RHEA:24825]

Sub-pathway: dimethylallyl diphosphate from isopentenyl diphosphate
Step 1 of 1: isopentenyl-diphosphate Delta-isomerase (EC 5.3.3.2). Genes: idi (Val02_68830, A0A8J3YSV5)
  isopentenyl diphosphate = dimethylallyl diphosphate [RHEA:23284]

Pathway: dimethylallyl diphosphate biosynthesis (isoprenoid biosynthesis) in Virgisporangium aliadipatigenens.
